Organism: Physcomitrium patens
Source: MapMan bin assignment (MapMan store resource 542)

Genes assigned to this bin (2):
- pp3c10_20040v3.1
- pp3c3_33250v3.1

MapMan bin: Cell wall organisation > cell wall proteins > hydroxyproline-rich glycoprotein activities > extensin activities > extensin glycosylation > serine alpha-1,3-galactosyltransferase (SGT1)
Identifier: 21.4.1.3.3.1
Parent bin: Cell wall organisation > cell wall proteins > hydroxyproline-rich glycoprotein activities > extensin activities > extensin glycosylation
